AGORA2 Pseudomonas nitroreducens HBP1: Vitamin B6 metabolism
Organism: Pseudomonas nitroreducens HBP1
12 reactions and 14 genes.
Reactions are grouped by the subsystem they have in other AGORA2 strains.

1. Erythrose 4-phosphate dehydrogenase, EC 1.2.1.72
   D-Erythrose 4-phosphate + H2O + NAD+ <=> 4-Phospho-D-erythronate + 2 H+ + NADH  (cytoplasm)
   Genes: g.214879.CDS.2889 or g.214879.CDS.5135 or g.214879.CDS.2040

2. Erythronate 4-phosphate (4per) dehydrogenase, EC 1.1.1.290
   4-Phospho-D-erythronate + NAD+ <=> H+ + NADH + 2-Oxo-3-hydroxy-4-phosphobutanoate  (cytoplasm)
   Genes: g.214879.CDS.666

3. O-Phospho-4-hydroxy-L-threonine:2-oxoglutarate aminotransferase, EC 2.6.1.52
   L-glutamate + 2-Oxo-3-hydroxy-4-phosphobutanoate <=> 2-Oxoglutarate + O-Phospho-4-hydroxy-L-threonine  (cytoplasm)
   Genes: g.214879.CDS.6370

4. 4-Hydroxy-L-threonine synthase, EC 4.2.3.1
   H2O + O-Phospho-4-hydroxy-L-threonine => 4-Hydroxy-L-threonine + phosphate  (cytoplasm)
   Genes: g.214879.CDS.6038

5. NAD-dependent threonine 4-phosphate dehydrogenase, EC 1.1.1.262
   NAD+ + O-Phospho-4-hydroxy-L-threonine <=> 2-Amino-3-oxo-4-phosphonooxybutyrate + H+ + NADH  (cytoplasm)
   Genes: g.214879.CDS.2887 or g.214879.CDS.2887

6. 4-hydroxythreonine-4-phosphate dehydrogenase, EC 1.1.1.262
   2-Amino-3-oxo-4-phosphonooxybutyrate + H+ => 3-Amino-2-oxopropyl phosphate + CO2  (cytoplasm)
   Genes: g.214879.CDS.2887

7. pyridoxine 5-phosphate synthase, EC 2.6.99.2
   3-Amino-2-oxopropyl phosphate + 1-deoxy-D-xylulose 5-phosphate => 2 H2O + H+ + Pyridoxine 5-phosphate + phosphate  (cytoplasm)
   Genes: g.214879.CDS.4503

8. Pyridoxine 5-Phosphate Oxidase, EC 1.4.3.5
   O2 + Pyridoxine 5-phosphate => Hydrogen peroxide + Pyridoxal 5-phosphate  (cytoplasm)
   Genes: g.214879.CDS.4582

9. Pyridoxamine Kinase, EC 2.7.1.35
   ATP + Pyridoxamine => ADP + H+ + Pyridoxamine 5-phosphate  (cytoplasm)
   Genes: g.214879.CDS.6265 or g.214879.CDS.4165 or g.214879.CDS.457 or g.214879.CDS.4532 or g.214879.CDS.6709

10. Pyridoxamine 5-Phosphate Oxidase, EC 1.4.3.5
   H2O + O2 + Pyridoxamine 5-phosphate => Hydrogen peroxide + Ammonium + Pyridoxal 5-phosphate  (cytoplasm)
   Genes: g.214879.CDS.4582

11. Pyridoxal Kinase, EC 2.7.1.35
   ATP + Pyridoxal => ADP + H+ + Pyridoxal 5-phosphate  (cytoplasm)
   Genes: g.214879.CDS.6265 or g.214879.CDS.4165 or g.214879.CDS.4532 or g.214879.CDS.6709 or g.214879.CDS.457

12. Pyridoxine Kinase, EC 2.7.1.35
   ATP + Pyridoxine => ADP + H+ + Pyridoxine 5-phosphate  (cytoplasm)
   Genes: g.214879.CDS.6265 or g.214879.CDS.457 or g.214879.CDS.6709 or g.214879.CDS.4532 or g.214879.CDS.4165

Genes: g.214879.CDS.6038, g.214879.CDS.2887, g.214879.CDS.2889, g.214879.CDS.5135, g.214879.CDS.2040, g.214879.CDS.6370, g.214879.CDS.4582, g.214879.CDS.4503, g.214879.CDS.666, g.214879.CDS.6265, g.214879.CDS.4165, g.214879.CDS.457, g.214879.CDS.4532, g.214879.CDS.6709